1-deoxy-D-xylulose 5-phosphate biosynthesis in Macrococcus hajekii

Class: Metabolic intermediate biosynthesis. Proteins placed by automatic annotation (unreviewed entries).

Sub-pathway: 1-deoxy-D-xylulose 5-phosphate from D-glyceraldehyde 3-phosphate and pyruvate
Step 1 of 1: 1-deoxy-D-xylulose-5-phosphate synthase (EC 2.2.1.7). Genes: dxs (ERX37_02270, A0A4R6BM86)
  D-glyceraldehyde 3-phosphate + pyruvate + H(+) = 1-deoxy-D-xylulose 5-phosphate + CO2 [RHEA:12605]
